Organism: Rattus norvegicus (translated from human by orthology)
Evidence: text mining, prediction, high-throughput screens or automatic expansion of pathway diagrams; not curated as such by hand

Text-mined or predicted regulation:
1. A6K7B1 induces transcription of [this gene product] [ENCODE-proximal, GEREDB; PMID 18381283]
2. Hnf4a induces transcription of [this gene product] [ENCODE-proximal, ExTRI, PAZAR, DoRothEA confidence D; PMID 20660599]
3. Nr0b2 (Nuclear receptor subfamily 0 group B member 2) induces transcription of [this gene product] [ExTRI; PMID 17977826]
4. Ppard represses transcription of [this gene product] [GEREDB; PMID 16542871]
5. Spi1 induces transcription of [this gene product] [ExTRI; PMID 21454713]
6. Transcription factors without a cited paper, each regulates transcription of [this gene product]: A0A8I5ZMQ8, Egr1 [PAZAR, DoRothEA confidence D]; Elk1 [HOCOMOCO, JASPAR, ReMap, DoRothEA confidence C]; Ep300, Fosl1, Foxa1, Gtf2b, Hnf4g, Jund, Sp1 [ENCODE-proximal]; Ets1 [JASPAR, PAZAR, DoRothEA confidence C]

Target: A0A8I5YC12
Identifier: A0A8I5YC12